AMP biosynthesis via salvage pathway in Cedecea neteri

Class: Purine metabolism. Proteins placed by automatic annotation (unreviewed entries).

Sub-pathway: AMP from ADP
Step 1 of 1: adenylate kinase (EC 2.7.4.3). Genes: adk (JT31_18220, A0A089Q1C6)
  AMP + ATP = 2 ADP [RHEA:12973]

Sub-pathway: AMP from adenine
Step 1 of 1: adenine phosphoribosyltransferase (EC 2.4.2.7). Genes: apt (JT31_18180, A0A089Q7N8)
  AMP + diphosphate = 5-phospho-alpha-D-ribose 1-diphosphate + adenine [RHEA:16609]
